Phosphatidylglycerol biosynthesis in Candidatus Gullanella endobia

Class: Phospholipid metabolism. Proteins placed by automatic annotation (unreviewed entries).

Sub-pathway: phosphatidylglycerol from CDP-diacylglycerol
Step 1 of 2: CDP-diacylglycerol--glycerol-3-phosphate 1-phosphatidyltransferase (EC 2.7.8.5). Genes: pgsA (FVIR_GE00522, A0A143WS57)
  a CDP-1,2-diacyl-sn-glycerol + sn-glycerol 3-phosphate = a 1,2-diacyl-sn-glycero-3-phospho-(1'-sn-glycero-3'-phosphate) + CMP + H(+) [RHEA:12593]
Step 2 of 2: phosphatidylglycerophosphatase (EC 3.1.3.27). Genes: pgpA (FVIR_GE00086, A0A143WQK8)
  a 1,2-diacyl-sn-glycero-3-phospho-(1'-sn-glycero-3'-phosphate) + H2O = a 1,2-diacyl-sn-glycero-3-phospho-(1'-sn-glycerol) + phosphate [RHEA:33751]
